Organism: Glycine max
Source: PlantRegMap
Method: promoter motif matches that lie in conserved elements or pass the FunTFBS conservation filter

Targets with a functional binding site (FunTFBS) (31):
Glyma.01G078700, Glyma.01G225500, Glyma.02G127100, Glyma.03G133700, Glyma.04G052800, Glyma.04G191200, Glyma.05G020000, Glyma.06G112800, Glyma.06G138100, Glyma.08G181100, Glyma.09G118500, Glyma.09G149400, Glyma.11G098100, Glyma.11G246100, Glyma.12G070300, Glyma.12G206700, Glyma.12G227000, Glyma.13G029700, Glyma.13G106000, Glyma.15G143700, Glyma.15G245500, Glyma.15G267000, Glyma.16G031400, Glyma.17G065500, Glyma.17G142900,
Glyma.18G011100, Glyma.18G024500, Glyma.18G188000, Glyma.18G200100, Glyma.20G143900, Glyma.U034500

Targets with a motif in a conserved element (325):
Glyma.02G298300, Glyma.16G042900, Glyma.13G086200, Glyma.18G158400, Glyma.U038700, Glyma.04G197400, Glyma.19G000500, Glyma.07G212400, Glyma.17G191800, Glyma.01G238700, Glyma.20G142400, Glyma.02G304300, Glyma.20G144400, Glyma.03G233400, Glyma.05G241000, Glyma.17G201000, Glyma.08G164300, Glyma.08G247500, Glyma.13G248700, Glyma.19G094100, Glyma.16G176500, Glyma.15G028200, Glyma.13G257900, Glyma.09G203500, Glyma.20G094900,
Glyma.07G163900, Glyma.02G156900, Glyma.02G245100, Glyma.08G153700, Glyma.13G102600, Glyma.12G214400, Glyma.17G120700, Glyma.03G211900, Glyma.19G095400, Glyma.20G042300, Glyma.12G010300, Glyma.02G013700, Glyma.16G203300, Glyma.20G061000, Glyma.17G129100, Glyma.14G019400, Glyma.06G076100, Glyma.20G198400, Glyma.03G159500, Glyma.03G072700, Glyma.11G211300, Glyma.15G020300, Glyma.08G150000, Glyma.02G174600, Glyma.10G225400,
Glyma.05G006200, Glyma.07G045100, Glyma.13G236600, Glyma.15G041500, Glyma.18G251300, Glyma.10G023300, Glyma.20G109500, Glyma.09G151900, Glyma.17G067800, Glyma.09G004700, Glyma.01G067000, Glyma.10G251200, Glyma.15G077000, Glyma.01G190500, Glyma.05G166600, Glyma.02G103500, Glyma.11G079900, Glyma.12G215300, Glyma.15G272600, Glyma.08G258400, Glyma.13G110200, Glyma.06G141200, Glyma.16G090900, Glyma.06G295300, Glyma.18G058900,
Glyma.08G059200, Glyma.01G173300, Glyma.04G074300, Glyma.17G115700, Glyma.10G208300, Glyma.10G181300, Glyma.02G154300, Glyma.12G005200, Glyma.16G202500, Glyma.05G226600, Glyma.08G136400, Glyma.18G119100, Glyma.10G031800, Glyma.08G193500, Glyma.07G148900, Glyma.14G102600, Glyma.16G028000, Glyma.11G124700, Glyma.11G066800, Glyma.06G092700, Glyma.08G042700, Glyma.10G216400, Glyma.02G143100, Glyma.10G073500, Glyma.11G074800,
Glyma.11G168500, Glyma.16G124300, Glyma.02G123700, Glyma.15G205300, Glyma.10G281000, Glyma.20G210000, Glyma.08G009400, Glyma.15G100000, Glyma.10G112600, Glyma.08G216800, Glyma.19G215200, Glyma.15G088500, Glyma.17G091300, Glyma.13G230700, Glyma.12G030500, Glyma.15G139100, Glyma.20G219300, Glyma.16G186900, Glyma.02G305000, Glyma.06G290000, Glyma.04G198200, Glyma.06G154700, Glyma.09G274300, Glyma.13G360800, Glyma.09G112300,
Glyma.15G166600, Glyma.07G094400, Glyma.02G186900, Glyma.19G039200, Glyma.04G216100, Glyma.07G232400, Glyma.18G219400, Glyma.07G198200, Glyma.17G243100, Glyma.05G233700, Glyma.11G011100, Glyma.07G187500, Glyma.08G298900, Glyma.07G019600, Glyma.04G210200, Glyma.20G182400, Glyma.03G245000, Glyma.02G142600, Glyma.10G185000, Glyma.20G183600, Glyma.09G192700, Glyma.09G149700, Glyma.10G183700, Glyma.02G114300, Glyma.18G102700,
Glyma.14G142900, Glyma.18G207300, Glyma.11G182300, Glyma.12G230000, Glyma.10G096200, Glyma.18G075900, Glyma.17G212100, Glyma.04G056400, Glyma.08G140800, Glyma.07G084900, Glyma.11G140300, Glyma.02G036200, Glyma.15G023600, Glyma.08G048000, Glyma.03G240700, Glyma.13G215400, Glyma.11G053300, Glyma.03G032400, Glyma.01G154500, Glyma.17G169700, Glyma.01G168600, Glyma.02G241100, Glyma.13G327500, Glyma.04G217200, Glyma.06G113500,
Glyma.20G175500, Glyma.03G195800, Glyma.04G222800, Glyma.14G001800, Glyma.16G053800, Glyma.08G077100, Glyma.05G091100, Glyma.12G110400, Glyma.16G116700, Glyma.15G097700, Glyma.17G102200, Glyma.01G047000, Glyma.07G005100, Glyma.15G167800, Glyma.18G133200, Glyma.01G098300, Glyma.04G067900, Glyma.04G215300, Glyma.01G019200, Glyma.11G049700, Glyma.19G211200, Glyma.13G217700, Glyma.07G001300, Glyma.05G047300, Glyma.02G095500,
Glyma.02G225100, Glyma.12G016300, Glyma.13G047400, Glyma.10G219600, Glyma.13G129700, Glyma.09G081900, Glyma.03G214200, Glyma.19G060800, Glyma.02G034200, Glyma.17G003500, Glyma.09G152400, Glyma.16G219000, Glyma.06G206600, Glyma.04G217500, Glyma.01G056500, Glyma.14G064000, Glyma.02G007400, Glyma.20G185500, Glyma.10G240700, Glyma.01G141900, Glyma.01G133300, Glyma.05G012600, Glyma.16G103300, Glyma.03G060000, Glyma.19G223400,
Glyma.01G118400, Glyma.16G196200, Glyma.06G144300, Glyma.07G010400, Glyma.20G175100, Glyma.02G194500, Glyma.06G164900, Glyma.05G156900, Glyma.20G041500, Glyma.16G010300, Glyma.12G117600, Glyma.10G019900, Glyma.07G177100, Glyma.12G030400, Glyma.02G271900, Glyma.05G245300, Glyma.11G142600, Glyma.20G117400, Glyma.03G036000, Glyma.06G127300, Glyma.09G045100, Glyma.12G032400, Glyma.20G244600, Glyma.07G084200, Glyma.11G107300,
Glyma.13G346100, Glyma.08G061700, Glyma.10G137600, Glyma.16G121000, Glyma.19G030600, Glyma.11G068200, Glyma.08G244400, Glyma.20G062800, Glyma.07G052700, Glyma.17G249900, Glyma.14G062000, Glyma.20G096400, Glyma.01G035500, Glyma.18G248600, Glyma.01G088300, Glyma.08G033300, Glyma.15G265100, Glyma.19G181700, Glyma.03G218400, Glyma.09G146200, Glyma.13G126200, Glyma.19G060100, Glyma.02G132500, Glyma.13G371300, Glyma.09G245300,
Glyma.12G036700, Glyma.03G043100, Glyma.15G126300, Glyma.10G205000, Glyma.01G098200, Glyma.15G263000, Glyma.U019400, Glyma.07G214700, Glyma.08G347000, Glyma.14G133800, Glyma.14G130600, Glyma.08G159900, Glyma.12G049300, Glyma.03G181000, Glyma.16G016300, Glyma.08G213300, Glyma.14G067500, Glyma.18G268900, Glyma.16G042200, Glyma.02G159400, Glyma.16G106400, Glyma.07G202500, Glyma.08G183900, Glyma.12G135800, Glyma.15G241200,
Glyma.11G035500, Glyma.03G134300, Glyma.08G239500, Glyma.14G008900, Glyma.05G025000, Glyma.19G252100, Glyma.13G315500, Glyma.15G245600, Glyma.16G131000, Glyma.12G025100, Glyma.12G071700, Glyma.11G250100, Glyma.20G214800, Glyma.10G043900, Glyma.12G122100, Glyma.02G254400, Glyma.02G150700, Glyma.05G129800, Glyma.20G027100, Glyma.01G242500, Glyma.16G053400, Glyma.14G150800, Glyma.12G128600, Glyma.12G063700, Glyma.05G200800

Regulon: Glyma.17G002800 targets
